# K4D5X4
Organism: Solanum lycopersicum

Ligands in cell-cell communication lists:
K4B8D7: listed by PlantPhoneDB; from orthologs
K4BE13: listed by PlantPhoneDB; from orthologs